Organism: Pacificibacter marinus. Proteins placed by automatic annotation (unreviewed entries).

Sub-pathway: sirohydrochlorin from precorrin-2
Step 1 of 1: precorrin-2 dehydrogenase (EC 1.3.1.76). Genes: cysG (PAM7971_00759, A0A1Y5RRS9)
  precorrin-2 + NAD(+) = sirohydrochlorin + NADH + 2 H(+) [RHEA:15613]

Not placed at a step:
Other members. Genes: cobA (PAM7971_02726, A0A1Y5T105)

Pathway: siroheme biosynthesis (porphyrin-containing compound metabolism) in Pacificibacter marinus.
